One subsystem of AGORA2 Bacteroides thetaiotaomicron ERR2230081, a genome-scale metabolic model of Bacteroides thetaiotaomicron ERR2230081, version 2.01: 4 reactions and 3 genes.

1. Dimethylallyltranstransferase, EC 2.5.1.1
   Dimethylallyl diphosphate + Isopentenyl diphosphate -> Geranyl diphosphate + Diphosphate  (cytosol)
   Genes: unknown genes and ERR2230081.contigs.RAST.CDS.3839
   Rhea 22411; KEGG R01658; MetaNetX MNXR97512

2. Geranyltranstransferase, EC 2.5.1.10
   Geranyl diphosphate + Isopentenyl diphosphate -> Farnesyl diphosphate + Diphosphate  (cytosol)
   Genes: unknown genes and ERR2230081.contigs.RAST.CDS.3839 and unknown gene
   Rhea 19364; KEGG R02003; MetaNetX MNXR99634

3. Farnesyltranstransferase, EC 2.5.1.29
   Farnesyl diphosphate + Isopentenyl diphosphate -> 2-trans,6-trans,10-trans-geranylgeranyl diphosphate(3-) + Diphosphate  (cytosol)
   Genes: ERR2230081.contigs.RAST.CDS.3839
   MetaNetX MNXR55435

4. Farnesyltranstransferase (Trans, Trans, Cis-Geranylgeranyl Diphosphate-Generating), EC 2.5.1.-
   Farnesyl diphosphate + Isopentenyl diphosphate -> Diphosphate + trans,trans,cis-Geranylgeranyl diphosphate  (cytosol)
   Genes: ERR2230081.contigs.RAST.CDS.2816 or ERR2230081.contigs.RAST.CDS.4282
   MetaNetX MNXR99666

Genes: ERR2230081.contigs.RAST.CDS.3839, ERR2230081.contigs.RAST.CDS.2816, ERR2230081.contigs.RAST.CDS.4282

Subsystem: Cholesterol metabolism